phytol salvage pathway

Organism: Thellungiella parvula
Source: TparvulaCyc enzyme list, placed on PMN pathways by enzyme name (computationally predicted pathway/genome database)

Identifier: PWY-5107
Synonyms: phytyl-PP biosynthesis (from phytol); phytyl-diphosphate biosynthesis (from phytol)
Pathway class: Diterpenoid Biosynthesis
Linked pathways: phytyl diphosphate -> vitamin E biosynthesis (tocopherols) -> phylloquinol biosynthesis; phytol -> chlorophyll a degradation I
Evidence in the reference record: experimental
References: PMID 16306049, 16361393

Summary (from the reference record of this pathway):
General Information: During senescence chlorophyll is degraded by chlorophyllase. This results in the release of large amounts of chlorophyllide and phytol. Although the degradation pathway of chlorophyllide (see chlorophyll a degradation I) has been the subject of a number of studies, the fate of phytol is not so clear. It has been shown that chlorophyll degradation is linked to vitamin E biosynthesis (tocopherols) during senescence, prompting the hypothesis that phytol released from chlorophyll might be channeled into tocopherol synthesis via a salvage pathway. This view was further supported by the phenotype of the Arabidopsis phytol kinase mutant vte5-1. Blocking the first step of phytol salvage, the mutant seed tocopherol levels were reduced to 20% of the wild type[PMID 16361393]. Feeding experiments of Arabidopsis seedlings with radioactive phytol have indeed shown that, besides chlorophyll, free phytol is incorporated into tocopherol and a variety of undefined lipid esters [PMID 16306049]. Moreover, although it is unlikely that large amounts of phytol released from chlorophyll degradation be incorporated into phylloquinone, this compound was nevertheless identified as a product of phytol recycling along with the other lipid esters [PMID 16306049]. Enzymatic steps: Although both enzyme activities required for this pathway (phytol kinase and phytyl-P kinase activities) have been detected in plants, only the enzymes catalyzing the phytol kinase reaction has been isolated: a mutant involved in tocopherol biosynthesis in Arabidopsis (vte5-1) has been shown to be affected in phytyl-P formation. The gene affected by the mutation was subsequently shown to encode a protein with phytol kinase activity when heterologously expressed in E. coli[PMID 16361393].

Reaction steps:
1. phytol + CTP => H+ + phytyl monophosphate + CDP (EC 2.7.1.182; RXN-7683)
   enzyme: phytol kinase, encoded by TP6G38260
2. phytyl monophosphate + a nucleoside triphosphate => phytyl diphosphate + a nucleoside diphosphate (EC 2.7.4; RXN-7763)
   no enzyme is linked to this step in the database

Genes (1): TP6G38260
